One subsystem of EMBL GEMs Labrenzia suaedae DSM 22153, a genome-scale metabolic model of Labrenzia suaedae DSM 22153: 3 reactions and 2 genes.
The model file names no subsystems; reactions are grouped by the subsystem or pathway that their identifiers have in BiGG, VMH, KEGG or MetaCyc, so a group may be only a fragment of its pathway.

1. Dihydropyrimidinase (5,6-dihydrouracil), EC 3.5.2.2
   5,6-dihydrouracil + H2O → H+ + N-Carbamoyl-beta-alanine  (cytosol)

2. B-ureidopropionase, EC 3.5.1.6
   2 H+ + H2O + N-Carbamoyl-beta-alanine → Beta-Alanine + CO2 + Ammonium  (cytosol)
   Genes: WP_073013943.1

3. Dihydrouracil dehydrogenase (NADP), EC 1.3.1.2
   5,6-dihydrouracil + NADP+ ⇌ H+ + NADPH + Uracil  (cytosol)
   Genes: WP_073007229.1

Genes: WP_073007229.1, WP_073013943.1

Subsystem: Pyrimidine catabolism